Organism: Sorghum bicolor
Source: MapMan bin assignment (PLAZA 5.0)

Transcription factor (1):
- LOC8077550 (protein NLP3)

MapMan bin: Nutrient uptake > nitrogen assimilation > nitrate uptake system > nitrate-CPK-NLP signalling network
Identifier: 25.1.2.4
Parent bin: Nutrient uptake > nitrogen assimilation > nitrate uptake system
Child terms with annotated genes: Nutrient uptake > nitrogen assimilation > nitrate uptake system > nitrate-CPK-NLP signalling network > transcription factor (NLP6/7) (1)
